Organism: Mus musculus
Source: Rat Genome Database disease ontology annotations
Evidence codes: ISO sequence orthology

Genes annotated directly (1):
- Serpinb7 (serine (or cysteine) peptidase inhibitor, clade B, member 7): ISO from OMIM; ISO from ClinVar PMID:24514002

Disease: Nagashima-type palmoplantar keratosis
A nonepidermolytic palmoplantar keratoderma characterized by mild, well-demarcated, diffuse erythematous hyperkeratosis that is nonprogressive after the second decade of life which extends onto the dorsal surfaces of the palms and feet and the Achilles tendon area, with a high frequency of hyperhidrosis on the palms and soles and without flexion contractures or constricting bands that has material basis in homozygous or compound heterozygous mutation in the SERPINB7 gene on chromosome 18q21.33.
Identifier: DOID:0070555
Synonyms: NPPK; palmoplantar keratoderma Nagashima type; PPKN; SERPINB7-RELATED CONDITION; SERPINB7-RELATED DISORDERS
Parent terms: is a nonepidermolytic palmoplantar keratoderma; is a autosomal recessive disease; is a Diffuse Palmoplantar Keratoderma
